One subsystem of EMBL GEMs Thioalkalivibrio versutus D301, a genome-scale metabolic model of Thioalkalivibrio versutus D301: 19 reactions and 15 genes.
The model file names no subsystems; reactions are grouped by the subsystem or pathway that their identifiers have in BiGG, VMH, KEGG or MetaCyc, so a group may be only a fragment of its pathway.

reaction | equation | compartment | EC | gene rule | PMID
3-deoxy -D-manno-octulosonic -acid 8-phosphate synthase | D-Arabinose 5-phosphate + H2O + Phosphoenolpyruvate => 3-Deoxy-D-manno-octulosonate 8-phosphate + Phosphate | cytosol | 2.5.1.55 | WP_018169851.1 | -
3-deoxy-manno-octulosonate-8-phosphatase | H2O + 3-Deoxy-D-manno-octulosonate 8-phosphate => 3-Deoxy-D-manno-2-octulosonate + Phosphate | cytosol | 3.1.3.45 | WP_047250670.1 | -
3-deoxy-manno-octulosonate cytidylyltransferase | CTP + 3-Deoxy-D-manno-2-octulosonate => CMP-3-deoxy-D-manno-octulosonate + Diphosphate | cytosol | 2.7.7.38 | WP_047250908.1 | -
3-deoxy-D-manno-octulosonic acid transferase | CMP-3-deoxy-D-manno-octulosonate + 2,3,2'3'-Tetrakis(beta-hydroxymyristoyl)-D-glucosaminyl-1,6-beta-D-glucosamine 1,4'-bisphosphate => CMP + H+ + KDO-lipid IV(A) | cytosol | 2.4.99.12 | WP_047251707.1 | -
3-deoxy-D-manno-octulosonic acid transferase | CMP-3-deoxy-D-manno-octulosonate + KDO-lipid IV(A) => CMP + H+ + KDO(2)-lipid IV(A) | cytosol | 2.4.99.13 | WP_047251707.1 | -
Endotoxin Synthesis (lauroyl transferase) | Dodecanoyl-ACP (n-C12:0ACP) + KDO(2)-lipid IV(A) => Acyl carrier protein + KDO(2)-lipid IV(A) with laurate | cytosol | 2.3.1.241 | WP_018939155.1 | -
UDP-N-acetylglucosamine acyltransferase | (R)-3-Hydroxytetradecanoyl-[acyl-carrier protein] + UDP-N-acetyl-D-glucosamine <=> Acyl carrier protein + UDP-3-O-(3-hydroxytetradecanoyl)-N-acetylglucosamine | cytosol | 2.3.1.129 | WP_018145584.1 or (WP_018145584.1 and WP_018145676.1) | -
UDP-3-O-acetylglucosamine deacetylase | H2O + UDP-3-O-(3-hydroxytetradecanoyl)-N-acetylglucosamine => Acetate + UDP-3-O-(3-hydroxytetradecanoyl)-D-glucosamine | cytosol | 3.5.1.108 | WP_077276966.1 | -
UDP-3-O-(3-hydroxymyristoyl)glucosamine acyltransferase | (R)-3-Hydroxytetradecanoyl-[acyl-carrier protein] + UDP-3-O-(3-hydroxytetradecanoyl)-D-glucosamine => Acyl carrier protein + H+ + UDP-2,3-bis(3-hydroxytetradecanoyl)glucosamine | cytosol | 2.3.1.191 | WP_047251216.1 | -
Lipid A disaccaride synthase | 2,3-Bis(3-hydroxytetradecanoyl)-beta-D-glucosaminyl 1-phosphate + UDP-2,3-bis(3-hydroxytetradecanoyl)glucosamine => H+ + Lipid A Disaccharide + UDP | cytosol | 2.4.1.182 | WP_047251215.1 | -
Tetraacyldisaccharide 4'kinase | ATP + Lipid A Disaccharide => ADP + H+ + 2,3,2'3'-Tetrakis(beta-hydroxymyristoyl)-D-glucosaminyl-1,6-beta-D-glucosamine 1,4'-bisphosphate | cytosol | 2.7.1.130 | WP_018146079.1 | -
UDP-sugar hydrolase | H2O + UDP-2,3-bis(3-hydroxytetradecanoyl)glucosamine => 2 H+ + 2,3-Bis(3-hydroxytetradecanoyl)-beta-D-glucosaminyl 1-phosphate + UMP | cytosol | 3.6.1.54 | WP_047251595.1 | -
Endotoxin Synthesis (myristoyl transferase) | KDO(2)-lipid IV(A) with laurate + Myristoyl-ACP (n-C14:0ACP) => Acyl carrier protein + KDO(2)-lipid (A) | cytosol | 2.3.1.243 | WP_047250606.1 | -
Lipid A transport via ABC system (periplasm) | ATP [cytosol] + H2O [cytosol] + KDO(2)-lipid (A) [cytosol] => ADP [cytosol] + H+ [cytosol] + Phosphate [cytosol] + KDO(2)-lipid (A) [periplasm] | several | - | WP_018176372.1 or WP_047250917.1 | -
Lipid A transport via vector (periplasm to extracellular) | KDO(2)-lipid (A) [periplasm] => KDO(2)-lipid (A) [extracellular space] | several | - | - | -
Endotoxin Synthesis (palmitoleoyl ACP) | Cis-hexadec-9-enoyl-[acyl-carrier protein] (n-C16:1) + KDO(2)-lipid IV(A) => Acyl carrier protein + KDO(2)-lipid IV(A) with palmitoleoyl | cytosol | - | WP_018939155.1 or WP_047250606.1 | -
Endotoxin Synthesis (myristoyl transferase) | KDO(2)-lipid IV(A) with palmitoleoyl + Myristoyl-ACP (n-C14:0ACP) => Acyl carrier protein + Cold adapted KDO(2)-lipid (A) | cytosol | - | WP_047250606.1 | -
Lipid (cold) A transport via ABC system (periplasm) | ATP [cytosol] + H2O [cytosol] + Cold adapted KDO(2)-lipid (A) [cytosol] => ADP [cytosol] + H+ [cytosol] + Phosphate [cytosol] + Cold adapted KDO(2)-lipid (A) [periplasm] | several | - | WP_018176372.1 | -
Cold lipid A transport via vector (periplasm to extracellular) | Cold adapted KDO(2)-lipid (A) [periplasm] => Cold adapted KDO(2)-lipid (A) [extracellular space] | several | - | - | -

Subsystem: Lipopolysaccharide Biosynthesis / Recycling